A KEGG organism pathway
Organism: Lentilactobacillus laojiaonis (Prokaryotes > Bacteria > Bacilli > Lentilactobacillus)
Genes are placed on KEGG's reference pathway by orthology. The organism may not use every step.
Only part of this genome's gene assignments is listed here.

Reactions:
UDP-N-acetyl-alpha-D-glucosamine <=> UDP-N-acetyl-D-mannosamine (R00420, EC 5.1.3.14). Catalysed by UDP-N-acetylglucosamine 2-epimerase (non-hydrolysing): wecB (LHL71_01495).
D-Glucose 1-phosphate <=> UDP-glucose. UTP + D-Glucose 1-phosphate <=> Diphosphate + UDP-glucose (R00289, EC 2.7.7.9). Catalysed by UTP--glucose-1-phosphate uridylyltransferase: galU (LHL71_04570).
N-Acetyl-alpha-D-glucosamine 1-phosphate => UDP-N-acetyl-alpha-D-glucosamine. UTP + N-Acetyl-alpha-D-glucosamine 1-phosphate <=> Diphosphate + UDP-N-acetyl-alpha-D-glucosamine (R00416, EC 2.7.7.23). Catalysed by bifunctional UDP-N-acetylglucosamine pyrophosphorylase / glucosamine-1-phosphate N-acetyltransferase: glmU (LHL71_05230).

The pathway described above: O-Antigen nucleotide sugar biosynthesis - Lentilactobacillus laojiaonis
KEGG pathway llao00541
Class: Metabolism > Glycan biosynthesis and metabolism
